Carbon fixation in photosynthetic organisms - Mesoplasma syrphidae
KEGG pathway msyr00710
Organism: Mesoplasma syrphidae (Prokaryotes > Bacteria > Mycoplasmatota > Mesoplasma)
Projected from a reference pathway through KEGG orthologs, so not all of it need apply to this organism.
Only part of this genome's gene assignments is listed here.
Class: Metabolism > Energy metabolism

Reductive pentose phosphate cycle (Calvin cycle) (module M00165, partly present):
1) CO2 + D-Ribulose 1,5-bisphosphate => 3-Phospho-D-glycerate. Reaction R00024.
2) 3-Phospho-D-glycerate => 3-Phospho-D-glyceroyl phosphate. ATP + 3-Phospho-D-glycerate <=> ADP + 3-Phospho-D-glyceroyl phosphate (R01512, EC 2.7.2.3). Catalysed by phosphoglycerate kinase: pgk (CXP39_00960).
3) 3-Phospho-D-glyceroyl phosphate => D-Glyceraldehyde 3-phosphate. D-Glyceraldehyde 3-phosphate + Orthophosphate + NAD+ <=> 3-Phospho-D-glyceroyl phosphate + NADH + H+ (R01061, EC 1.2.1.12). Catalysed by glyceraldehyde 3-phosphate dehydrogenase (phosphorylating): gap (CXP39_00955).
4) D-Glyceraldehyde 3-phosphate <=> Glycerone phosphate (R01015, EC 5.3.1.1). Catalysed by triosephosphate isomerase (TIM): CXP39_03125.
5) D-Glyceraldehyde 3-phosphate + Glycerone phosphate => D-Fructose 1,6-bisphosphate. D-Fructose 1,6-bisphosphate <=> Glycerone phosphate + D-Glyceraldehyde 3-phosphate (R01068, EC 4.1.2.13). Catalysed by fructose-bisphosphate aldolase, class II: fba (CXP39_00435).
6) D-Fructose 1,6-bisphosphate => D-Fructose 6-phosphate. Reaction R00762.
7) D-Fructose 6-phosphate + D-Glyceraldehyde 3-phosphate <=> D-Erythrose 4-phosphate + D-Xylulose 5-phosphate (R01067, EC 2.2.1.1). Catalysed by transketolase: tkt (CXP39_02055).
8) D-Erythrose 4-phosphate + Glycerone phosphate => Sedoheptulose 1,7-bisphosphate. Sedoheptulose 1,7-bisphosphate <=> Glycerone phosphate + D-Erythrose 4-phosphate (R01829, EC 4.1.2.13). Catalysed by fructose-bisphosphate aldolase, class II: fba.
9) From the product of step 7: D-Erythrose 4-phosphate + D-Fructose 6-phosphate => Sedoheptulose 7-phosphate + D-Glyceraldehyde 3-phosphate. Reaction R08575.
10) From the product of step 8: Sedoheptulose 1,7-bisphosphate => Sedoheptulose 7-phosphate. Reaction R01845.
11) Sedoheptulose 7-phosphate + D-Glyceraldehyde 3-phosphate <=> D-Ribose 5-phosphate + D-Xylulose 5-phosphate (R01641, EC 2.2.1.1). Catalysed by transketolase: tkt.
12) D-Ribose 5-phosphate <=> D-Ribulose 5-phosphate (R01056, EC 5.3.1.6). Catalysed by ribose 5-phosphate isomerase B: CXP39_03700.
13) From the product of step 11: D-Xylulose 5-phosphate => D-Ribulose 5-phosphate. D-Ribulose 5-phosphate <=> D-Xylulose 5-phosphate (R01529, EC 5.1.3.1). Catalysed by ribulose-phosphate 3-epimerase: CXP39_01050.
14) D-Ribulose 5-phosphate => D-Ribulose 1,5-bisphosphate. Reaction R01523.
